Clusters of the STRING functional association network
Organism: Candida albicans SC5314

Mixed, incl. RNA 7-methylguanosine cap binding, and Gfo/Idh/MocA-like oxidoreductase, C-terminal: CaO19.3352, CaO19.4122, CaO19.7437, CaO19.4629, CaO19.2749, CaO19.5525, CaO19.6901, CaO19.1340, CaO19.3610, PBN1
Mixed, incl. Gfo/Idh/MocA-like oxidoreductase, C-terminal, and Oxidoreductase activity, acting on NAD(P)H, NAD(P) as acceptor: CaO19.3352, CaO19.4122, CaO19.4629, CaO19.5525, CaO19.1340
Transcription factor TFIIIC complex, and BAR domain-containing family: CaO19.2325, CaO19.1998, TFC4, CaO19.5869, CaO19.3833, CaO19.6559, CaO19.2304, GVP36, CaO19.2961, CaO19.4601
Mixed, incl. Eisosome, and Lipase Rog1: CaO19.3047, CaO19.1054, PIL1, CUE5, SRD1, CaO19.4127, PHM7, CaO19.6166, FLC1, CaO19.3991, SLM2, CaO19.1338, FLC2, CaO19.6393, LSP1, SUR7, DFG5, DCW1, CaO19.4043, NCE102
Mixed, incl. Eisosome, and Lipase Rog1: CaO19.1054, PIL1, SRD1, PHM7, CaO19.6166, FLC1, CaO19.3991, SLM2, FLC2, LSP1, SUR7, DFG5, DCW1, CaO19.4043, NCE102
Eisosome, and SLM1/RGC1-like, PH domain: PIL1, SLM2, LSP1, CaO19.4043, NCE102
Transcription factor TFIIIC complex: CaO19.2325, TFC4, CaO19.3833, CaO19.6559, CaO19.4601
Mannan endo-1,6-alpha-mannosidase, and ML-like domain: CaO19.6166, FLC1, FLC2, DFG5, DCW1
Mixed, incl. Regulation of phosphatidylinositol biosynthetic process, and Domain that may be involved in binding ubiquitin-conjugating enzymes (UBCs): CaO19.3047, CUE5, CaO19.4127, CaO19.1338, CaO19.6393
Mixed, incl. NADPH-dependent FMN reductase, and Magnesium transporter NIPA: CaO19.3016, ECM15, PST3, YCP4, CGR1, PST2, CaO19.5352, CDC123
Mixed, incl. Purine nucleobase catabolic process, and Nuclear migration involved in conjugation with cellular fusion: CaO19.1681, DCG1, DAL4, CaO19.7029, NIP100, CaO19.3633, CaO19.2114
Mixed, incl. Metallopeptidase activity, and Peptide pheromone maturation: CaO19.3686, CaO19.3053, CAALFM_C104360CA, CaO19.6211, KEX2, RAM2, PEP1, CaO19.7263, STF2, CaO19.2095, CAALFM_C206630CA, CAALFM_C210650WA, STE24, CaO19.2686, RAM1, RCE1, CaO19.119, CaO19.120, STE23, CaO19.5773, CaO19.73, CaO19.7036, CaO19.7463, CaO19.4368, CDC43, CaO19.713, AXL1, BLP1, RGI1, APE2, STE13, LKH1, CaO19.6693, OCT1, ATP25, CaO19.2229, PRD1, CYM1, OFR1, CaO19.354, KEX1, CaO19.4825
Metallopeptidase activity, and Peptide pheromone maturation: KEX2, RAM2, CaO19.2095, STE24, CaO19.2686, RAM1, RCE1, CaO19.119, CaO19.120, STE23, CaO19.5773, CaO19.73, CaO19.7036, CaO19.7463, CaO19.4368, CDC43, AXL1, APE2, STE13, LKH1, CaO19.6693, OCT1, ATP25, CaO19.2229, PRD1, CYM1, CaO19.354, KEX1
Metalloaminopeptidase activity, and Peptidase M16, C-terminal: CaO19.2095, CaO19.2686, STE23, CaO19.73, CaO19.4368, APE2, LKH1, CaO19.6693, OCT1, ATP25, PRD1, CYM1, CaO19.354
Peptidase M3A/M3B, and Peptidase M16, C-terminal: STE23, OCT1, ATP25, PRD1, CYM1, CaO19.354
Mixed, incl. Peptide pheromone maturation, and Isoprenylcysteine carboxyl methyltransferase: KEX2, RAM2, STE24, RAM1, RCE1, CaO19.119, CaO19.120, CaO19.7463, CDC43, AXL1, STE13, CaO19.2229, KEX1
Protein farnesylation, and CAAX-box protein processing: RAM2, STE24, RAM1, RCE1, AXL1
Peptide pheromone maturation, and Apoptosis: KEX2, CaO19.7463, STE13, CaO19.2229, KEX1
Mixed, incl. Proton-transporting ATP synthase complex assembly, and FNIP Repeat: CaO19.3686, CaO19.3053, CAALFM_C104360CA, CaO19.6211, PEP1, CaO19.7263, CAALFM_C210650WA, CaO19.713, BLP1, OFR1, CaO19.4825
Proton-transporting ATP synthase complex assembly, and FNIP Repeat: CaO19.3686, CaO19.6211, CAALFM_C210650WA, CaO19.713, CaO19.4825
Mixed, incl. Dimeric alpha-beta barrel, and Aminopeptidase P, N-terminal: CaO19.3053, CAALFM_C104360CA, CaO19.7263, BLP1, OFR1
Mostly uncharacterized, incl. Sterol esterase activity, and Lon protease: PCL7, CaO19.4929, TGL99, TOM1, FGR51, MSC7, FGR6-4, CaO19.1654, CaO19.4705, UEC1, FGR6-10, FGR42, CaO19.3461, CaO19.5775, MAM33, FGR50, CaO19.3706, MSS11, KAR5, MFG1, SET5, FGR3, PIM1, IHD2, PGA11, CaO19.2050, PGA33, CaO19.2962, CaO19.1691, RNY1-A, CaO19.3897
Mostly uncharacterized, incl. Sterol esterase activity, and Lon protease: PCL7, CaO19.4929, TGL99, TOM1, MSC7, CaO19.1654, CaO19.4705, UEC1, CaO19.3461, MAM33, KAR5, SET5, PIM1, IHD2, PGA11, CaO19.2050, PGA33, CaO19.1691, RNY1-A
Mixed, incl. Sterol esterase activity, and Lon protease: PCL7, CaO19.4929, TGL99, TOM1, MSC7, CaO19.4705, MAM33, KAR5, SET5, PIM1, PGA11, CaO19.2050, PGA33
Sterol esterase activity, and Nuclear membrane fusion: TGL99, KAR5, PGA11, CaO19.2050, PGA33
Mixed, incl. Lon protease, and RNA adenylyltransferase activity: CaO19.4929, TOM1, CaO19.4705, MAM33, PIM1
Mixed, incl. Respiratory supercomplex factor 2, mitochondrial, and Ribonuclease T2-like: CaO19.1654, UEC1, CaO19.3461, IHD2, CaO19.1691, RNY1-A
Mostly uncharacterized, incl. MIZ/SP-RING zinc finger, and LIS1 homology motif: FGR51, FGR6-4, FGR6-10, FGR42, CaO19.5775, FGR50, MSS11, MFG1, FGR3, CaO19.2962, CaO19.3897
Mixed, incl. MIZ/SP-RING zinc finger, and Leucine rich repeat: FGR51, FGR6-10, FGR42, FGR50, FGR3
Mostly uncharacterized, incl. Regulation of RNA polymerase II transcription preinitiation complex assembly, and Transposition: CaO19.4502, CaO19.7397, PHR3, CaO19.5655, CaO19.4668, HFL2, RHD2, CaO19.2669, SUT1, CaO19.7098, CaO19.6465, ECM22, CaO19.1417, CaO19.4172, ZCF23, NCB2, CAT8, ZPR1, SVF1, OXR1, ADR1
Mixed, incl. Negative cofactor 2 complex, and Rieske [2Fe-2S] domain: CaO19.4502, PHR3, CaO19.5655, CaO19.4668, HFL2, CaO19.1417, CaO19.4172, ZCF23, NCB2, CAT8, ADR1
Mixed, incl. Rieske [2Fe-2S] domain, and Glucanosyltransferase: PHR3, CaO19.5655, CaO19.4668, CaO19.1417, CaO19.4172
Mixed, incl. FMN-binding split barrel, and Fungal specific transcription factor domain: CaO19.7397, SUT1, CaO19.7098, ECM22, ZPR1, SVF1, OXR1
Mixed, incl. Regulation of steroid metabolic process, and GPI-anchored cell wall protein repeat: CaO19.6874, CaO19.5644, CaO19.6449, HYR4, CaO19.1577, CAS5
Mixed, incl. Mediator complex subunit 2, and Translin family: CTA2, CaO19.6853, TLO34, CaO19.2333, TLO4, TLO5, CaO19.894, TLO7, TLO8, CaO19.6718, DCR1, AGO1, CaO19.3125, TLO10, TLO11, GIT2, GIT4, CaO19.1956, CaO19.3163, CaO19.6678, CaO19.6681, CTA24, TLO13, TLO1, CAALFM_C704340CA, TLO16, CaO19.2522, CaO19.7328, CTA26, TLO9, CaO19.1124, MSO1, CaO19.285
Mediator complex subunit 2, and Pentatricopeptide repeat: CTA2, CaO19.6853, TLO34, CaO19.2333, TLO4, TLO5, TLO7, TLO8, TLO10, CaO19.1956, CTA24, TLO13, TLO1, CAALFM_C704340CA, TLO16, CTA26, TLO9, MSO1, CaO19.285
Mediator complex subunit 2, and Pentatricopeptide repeat: CTA2, CaO19.6853, TLO34, TLO4, TLO10, CaO19.1956, CTA24, TLO13, TLO1, CAALFM_C704340CA, CTA26, TLO9
Mediator complex subunit 2: CTA2, CTA24, TLO1, CTA26, TLO9
MAP kinase kinase kinase kinase activity, and NAD(P)-binding Rossmann-like domain: CaO19.2333, TLO5, TLO7, TLO8, TLO16, MSO1, CaO19.285
Mixed, incl. Translin family, and Ribonuclease III activity: CaO19.894, CaO19.6718, DCR1, AGO1, CaO19.3125, TLO11, GIT2, GIT4, CaO19.3163, CaO19.6678, CaO19.6681, CaO19.2522, CaO19.7328, CaO19.1124
